Prephenate biosynthesis in Cyphellophora attinorum

Class: Metabolic intermediate biosynthesis. Proteins placed by automatic annotation (unreviewed entries).

Sub-pathway: prephenate from chorismate
Step 1 of 1: chorismate mutase (EC 5.4.99.5). Genes: AB675_1004 (A0A0N1NZT1)
  chorismate = prephenate [RHEA:13897]
